MapMan bin: Protein translocation > peroxisome > importomer translocation system > receptor polyubiquitination system > component Pex2
Species: Aquilegia oxysepala
Database: MapMan bin assignment (PLAZA 5.0)
Identifier: 23.4.1.4.1
Parent bin: Protein translocation > peroxisome > importomer translocation system > receptor polyubiquitination system

Genes assigned to this bin (1):
- Aqoxy7G01537
